A KEGG organism pathway
Organism: Glaciecola sp. 4H-3-7+YE-5 (Prokaryotes > Bacteria > other Gammaproteobacteria > Glaciecola)
Projected from a reference pathway through KEGG orthologs, so not all of it need apply to this organism.

[Reactions]
* Trinitrotoluene => 4-Hydroxylamino-2,6-dinitrotoluene. Trinitrotoluene + 2 NADPH + 2 H+ <=> 4-Hydroxylamino-2,6-dinitrotoluene + 2 NADP+ + H2O (R08014, EC 1.-.-.-). Catalysed by N-ethylmaleimide reductase: Glaag_2971.
* 2,4-Diamino-6-nitrotoluene <=> 2,4-Diamino-6-hydroxylaminotoluene (R08034, EC 1.12.99.6). Catalysed by hydrogenase large subunit: Glaag_4499; hydrogenase small subunit: Glaag_4500.
* Trinitrotoluene => 4-Hydroxylamino-2,6-dinitrotoluene. Trinitrotoluene + 2 NADH + 2 H+ <=> 4-Hydroxylamino-2,6-dinitrotoluene + 2 NAD+ + H2O (R08017, EC 1.-.-.-). Catalysed by N-ethylmaleimide reductase: Glaag_2971.
* Trinitrotoluene => 2-Hydroxylamino-4,6-dinitrotoluene. Trinitrotoluene + 2 NADH + 2 H+ <=> 2-Hydroxylamino-4,6-dinitrotoluene + 2 NAD+ + H2O (R08042, EC 1.-.-.-). Catalysed by N-ethylmaleimide reductase: Glaag_2971.

[Compounds on the reference map, across all species]
4-Cresol; (S)-Methylmalonate semialdehyde; 2,4-Dinitrotoluene; 2,4-Diaminotoluene; Trinitrotoluene; 4-Hydroxylamino-2,6-dinitrotoluene; 2-Hydroxylamino-4,6-dinitrotoluene; 4-Amino-2,6-dinitrotoluene; 2-Amino-4,6-dinitrotoluene; 2,4-Diamino-6-nitrotoluene; 2,6-Diamino-4-nitrotoluene; 2-Amino-4-nitrotoluene; 2,4-Diamino-6-hydroxylaminotoluene; 2,4,6-Triaminotoluene; 2,4,6-Trihydroxytoluene; 2,4-Dihydroxylamino-6-nitrotoluene; 4-Amino-2-hydroxylamino-6-nitrotoluene; 4,4',6,6'-Tetranitro-2,2'-azoxytoluene; 2,4',6,6'-Tetranitro-2',4-azoxytoluene; 2,2',6,6'-Tetranitro-4,4'-azoxytoluene; 2-Amino-5-hydroxyl-4-hydroxylamino-6-nitrotoluene; 4-Acetamido-2-amino-6-nitrotoluene; 4-Methyl-5-nitrocatechol; 2-Hydroxy-5-methylquinone; 2,4,5-Trihydroxytoluene; cis,cis-2,4-Dihydroxy-5-methyl-6-oxo-2,4-hexadienoate; 4-Amino-2-nitrotoluene

The pathway described above: Nitrotoluene degradation - Glaciecola sp. 4H-3-7+YE-5
KEGG pathway gag00633
Class: Metabolism > Xenobiotics biodegradation and metabolism

[Related pathways]
* Valine, leucine and isoleucine degradation; Toluene degradation
